UMP biosynthesis via de novo pathway in Faucicola atlantae

Class: Pyrimidine metabolism. Proteins placed by automatic annotation (unreviewed entries).

Sub-pathway: (S)-dihydroorotate from bicarbonate
Step 1 of 3: carbamoyl-phosphate synthase (glutamine-hydrolyzing) (EC 6.3.5.5); glutaminase (EC 3.5.1.2). Genes: carA (A9306_00420, A0A1B8QH45)
  hydrogencarbonate + L-glutamine + 2 ATP + H2O = carbamoyl phosphate + L-glutamate + 2 ADP + phosphate + 2 H(+) [RHEA:18633]
  L-glutamine + H2O = L-glutamate + NH4(+) [RHEA:15889]
Step 1 of 3: carbamoyl-phosphate synthase (glutamine-hydrolyzing) (EC 6.3.5.5); carbamoyl-phosphate synthase (ammonia) (EC 6.3.4.16). Genes: carB (A9306_00410, A0A1B8QGZ3)
  hydrogencarbonate + L-glutamine + 2 ATP + H2O = carbamoyl phosphate + L-glutamate + 2 ADP + phosphate + 2 H(+) [RHEA:18633]
  hydrogencarbonate + NH4(+) + 2 ATP = carbamoyl phosphate + 2 ADP + phosphate + 2 H(+) [RHEA:18029]
Step 2 of 3: aspartate carbamoyltransferase (EC 2.1.3.2). Genes: pyrB (A9306_06110, A0A1B8QGT2)
  carbamoyl phosphate + L-aspartate = N-carbamoyl-L-aspartate + phosphate + H(+) [RHEA:20013]
Step 3 of 3: dihydroorotase (EC 3.5.2.3). Genes: pyrC (A9306_09130, A0A1B8QCZ9)
  (S)-dihydroorotate + H2O = N-carbamoyl-L-aspartate + H(+) [RHEA:24296]

Sub-pathway: orotate from (S)-dihydroorotate (quinone route)
Step 1 of 1: dihydroorotate dehydrogenase (quinone) (EC 1.3.5.2). Genes: pyrD (A9306_01170, A0A1B8QBL0)
  (S)-dihydroorotate + a quinone = orotate + a quinol [RHEA:30187]

Sub-pathway: UMP from orotate
Step 1 of 2: orotate phosphoribosyltransferase (EC 2.4.2.10). Genes: pyrE (A9306_00330, A0A1B8QGU4)
  orotidine 5'-phosphate + diphosphate = orotate + 5-phospho-alpha-D-ribose 1-diphosphate [RHEA:10380]
Step 2 of 2: orotidine-5'-phosphate decarboxylase (EC 4.1.1.23). Genes: pyrF (A9306_06160, A0A1B8QGS6)
  orotidine 5'-phosphate + H(+) = UMP + CO2 [RHEA:11596]
